CTP biosynthesis via de novo pathway in Halorhodospira halochloris

Class: Pyrimidine metabolism. Proteins placed by automatic annotation (unreviewed entries).

Sub-pathway: UDP from UMP (UMPK route)
Step 1 of 1: UMP kinase (EC 2.7.4.22). Genes: pyrH (HH1059_07610, A0A0X8X8K1)
  UMP + ATP = UDP + ADP [RHEA:24400]

Sub-pathway: CTP from UDP
Step 2 of 2: CTP synthase (glutamine hydrolyzing) (EC 6.3.4.2). Genes: pyrG (HH1059_07820, A0A0X8X8D7)
  UTP + L-glutamine + ATP + H2O = CTP + L-glutamate + ADP + phosphate + 2 H(+) [RHEA:26426]
  L-glutamine + H2O = L-glutamate + NH4(+) [RHEA:15889]
  UTP + NH4(+) + ATP = CTP + ADP + phosphate + 2 H(+) [RHEA:16597]
